One subsystem of EMBL GEMs Streptomyces venezuelae ATCC 15439, a genome-scale metabolic model of Streptomyces venezuelae ATCC 15439: 3 reactions and 2 genes.
The model file names no subsystems; reactions are grouped by the subsystem or pathway that their identifiers have in BiGG, VMH, KEGG or MetaCyc, so a group may be only a fragment of its pathway.

1. Allantoin transport in via proton symport
   Allantoin [extracellular space] + H+ [extracellular space] <=> Allantoin [cytosol] + H+ [cytosol]

2. Deoxyadenosine kinase, EC 2.7.1.76
   ATP + Deoxyadenosine => ADP + DAMP + H+  (cytosol)
   Genes: WP_055639695.1

3. Nucleoside diphosphate kinase  ATPIDP, EC 2.7.4.6
   ATP + IDP => ADP + ITP  (cytosol)
   Genes: WP_055643470.1

Subsystem: Purine metabolism